Fatty acid degradation - Simiduia litorea
KEGG pathway slio00071
Organism: Simiduia litorea (Prokaryotes > Bacteria > other Gammaproteobacteria > Simiduia)
Derived from the reference map by orthology, which does not show that the pathway is active here.
Only part of this genome's gene assignments is listed here.
Class: Metabolism > Lipid metabolism

beta-Oxidation (module M00087, complete in this genome)
(1) Palmitoyl-CoA => trans-Hexadec-2-enoyl-CoA. Palmitoyl-CoA + FAD <=> trans-Hexadec-2-enoyl-CoA + FADH2 (R01279, EC 1.3.8.8). Catalysed by long-chain-acyl-CoA dehydrogenase: R50072_36120.
(2) trans-Hexadec-2-enoyl-CoA <=> (S)-3-Hydroxyhexadecanoyl-CoA. (S)-3-Hydroxyhexadecanoyl-CoA <=> trans-Hexadec-2-enoyl-CoA + H2O (R04738, EC 4.2.1.17). Catalysed by 3-hydroxyacyl-CoA dehydrogenase / enoyl-CoA hydratase / 3-hydroxybutyryl-CoA epimerase: R50072_08420; 3-hydroxyacyl-CoA dehydrogenase / enoyl-CoA hydratase / 3-hydroxybutyryl-CoA epimerase / enoyl-CoA isomerase: fadB_1 (R50072_20280), fadB_2 (R50072_26420).
(3) (S)-3-Hydroxyhexadecanoyl-CoA <=> 3-Oxopalmitoyl-CoA. (S)-3-Hydroxyhexadecanoyl-CoA + NAD+ <=> 3-Oxopalmitoyl-CoA + NADH + H+ (R04737, EC 1.1.1.35). Catalysed by 3-hydroxyacyl-CoA dehydrogenase / enoyl-CoA hydratase / 3-hydroxybutyryl-CoA epimerase: R50072_08420; 3-hydroxyacyl-CoA dehydrogenase / enoyl-CoA hydratase / 3-hydroxybutyryl-CoA epimerase / enoyl-CoA isomerase: fadB_1, fadB_2.
(4) 3-Oxopalmitoyl-CoA <=> Tetradecanoyl-CoA + Acetyl-CoA. Tetradecanoyl-CoA + Acetyl-CoA <=> CoA + 3-Oxopalmitoyl-CoA (R03991, EC 2.3.1.16). Catalysed by acetyl-CoA acyltransferase: R50072_13950, fadA_1 (R50072_20270), fadA_2 (R50072_26410).
(5) Tetradecanoyl-CoA => trans-Tetradec-2-enoyl-CoA. Tetradecanoyl-CoA + FAD <=> trans-Tetradec-2-enoyl-CoA + FADH2 (R03990, EC 1.3.8.8). Catalysed by long-chain-acyl-CoA dehydrogenase: R50072_36120.
(6) trans-Tetradec-2-enoyl-CoA <=> (S)-3-Hydroxytetradecanoyl-CoA. (S)-3-Hydroxytetradecanoyl-CoA <=> trans-Tetradec-2-enoyl-CoA + H2O (R04740, EC 4.2.1.17). Catalysed by 3-hydroxyacyl-CoA dehydrogenase / enoyl-CoA hydratase / 3-hydroxybutyryl-CoA epimerase: R50072_08420; 3-hydroxyacyl-CoA dehydrogenase / enoyl-CoA hydratase / 3-hydroxybutyryl-CoA epimerase / enoyl-CoA isomerase: fadB_1, fadB_2.
(7) (S)-3-Hydroxytetradecanoyl-CoA <=> 3-Oxotetradecanoyl-CoA. (S)-3-Hydroxytetradecanoyl-CoA + NAD+ <=> 3-Oxotetradecanoyl-CoA + NADH (R04739, EC 1.1.1.35). Catalysed by 3-hydroxyacyl-CoA dehydrogenase / enoyl-CoA hydratase / 3-hydroxybutyryl-CoA epimerase: R50072_08420; 3-hydroxyacyl-CoA dehydrogenase / enoyl-CoA hydratase / 3-hydroxybutyryl-CoA epimerase / enoyl-CoA isomerase: fadB_1, fadB_2.
(8) 3-Oxotetradecanoyl-CoA <=> Lauroyl-CoA + Acetyl-CoA. Lauroyl-CoA + Acetyl-CoA <=> CoA + 3-Oxotetradecanoyl-CoA (R03858, EC 2.3.1.16). Catalysed by acetyl-CoA acyltransferase: R50072_13950, fadA_1, fadA_2.
(9) Lauroyl-CoA => 2-trans-Dodecenoyl-CoA. Lauroyl-CoA + FAD <=> 2-trans-Dodecenoyl-CoA + FADH2 (R03857, EC 1.3.8.8). Catalysed by long-chain-acyl-CoA dehydrogenase: R50072_36120.
(10) 2-trans-Dodecenoyl-CoA <=> (S)-3-Hydroxydodecanoyl-CoA. (S)-3-Hydroxydodecanoyl-CoA <=> 2-trans-Dodecenoyl-CoA + H2O (R04170, EC 4.2.1.17). Catalysed by 3-hydroxyacyl-CoA dehydrogenase / enoyl-CoA hydratase / 3-hydroxybutyryl-CoA epimerase: R50072_08420; 3-hydroxyacyl-CoA dehydrogenase / enoyl-CoA hydratase / 3-hydroxybutyryl-CoA epimerase / enoyl-CoA isomerase: fadB_1, fadB_2.
(11) (S)-3-Hydroxydodecanoyl-CoA <=> 3-Oxododecanoyl-CoA. (S)-3-Hydroxydodecanoyl-CoA + NAD+ <=> 3-Oxododecanoyl-CoA + NADH + H+ (R04741, EC 1.1.1.35). Catalysed by 3-hydroxyacyl-CoA dehydrogenase / enoyl-CoA hydratase / 3-hydroxybutyryl-CoA epimerase: R50072_08420; 3-hydroxyacyl-CoA dehydrogenase / enoyl-CoA hydratase / 3-hydroxybutyryl-CoA epimerase / enoyl-CoA isomerase: fadB_1, fadB_2.
(12) 3-Oxododecanoyl-CoA <=> Decanoyl-CoA + Acetyl-CoA. Decanoyl-CoA + Acetyl-CoA <=> CoA + 3-Oxododecanoyl-CoA (R04742, EC 2.3.1.16). Catalysed by acetyl-CoA acyltransferase: R50072_13950, fadA_1, fadA_2.
(13) Decanoyl-CoA => trans-Dec-2-enoyl-CoA. Decanoyl-CoA + FAD <=> trans-Dec-2-enoyl-CoA + FADH2 (R04754, EC 1.3.8.8). Catalysed by long-chain-acyl-CoA dehydrogenase: R50072_36120.
(14) trans-Dec-2-enoyl-CoA <=> (S)-Hydroxydecanoyl-CoA. (S)-Hydroxydecanoyl-CoA <=> trans-Dec-2-enoyl-CoA + H2O (R04744, EC 4.2.1.17). Catalysed by 3-hydroxyacyl-CoA dehydrogenase / enoyl-CoA hydratase / 3-hydroxybutyryl-CoA epimerase: R50072_08420; 3-hydroxyacyl-CoA dehydrogenase / enoyl-CoA hydratase / 3-hydroxybutyryl-CoA epimerase / enoyl-CoA isomerase: fadB_1, fadB_2.
(15) (S)-Hydroxydecanoyl-CoA <=> 3-Oxodecanoyl-CoA. Reaction R04743.
(16) 3-Oxodecanoyl-CoA <=> Octanoyl-CoA + Acetyl-CoA. Octanoyl-CoA + Acetyl-CoA <=> CoA + 3-Oxodecanoyl-CoA (R03778, EC 2.3.1.16). Catalysed by acetyl-CoA acyltransferase: R50072_13950, fadA_1, fadA_2.
(17) Octanoyl-CoA => trans-Oct-2-enoyl-CoA. Octanoyl-CoA + FAD <=> trans-Oct-2-enoyl-CoA + FADH2 (R03777, EC 1.3.8.8). Catalysed by long-chain-acyl-CoA dehydrogenase: R50072_36120.
(18) trans-Oct-2-enoyl-CoA <=> (S)-3-Hydroxyoctanoyl-CoA. (S)-3-Hydroxyoctanoyl-CoA <=> trans-Oct-2-enoyl-CoA + H2O (R04746, EC 4.2.1.17). Catalysed by 3-hydroxyacyl-CoA dehydrogenase / enoyl-CoA hydratase / 3-hydroxybutyryl-CoA epimerase: R50072_08420; 3-hydroxyacyl-CoA dehydrogenase / enoyl-CoA hydratase / 3-hydroxybutyryl-CoA epimerase / enoyl-CoA isomerase: fadB_1, fadB_2.
(19) (S)-3-Hydroxyoctanoyl-CoA <=> 3-Oxooctanoyl-CoA. (S)-3-Hydroxyoctanoyl-CoA + NAD+ <=> 3-Oxooctanoyl-CoA + NADH + H+ (R04745, EC 1.1.1.35). Catalysed by 3-hydroxyacyl-CoA dehydrogenase / enoyl-CoA hydratase / 3-hydroxybutyryl-CoA epimerase: R50072_08420; 3-hydroxyacyl-CoA dehydrogenase / enoyl-CoA hydratase / 3-hydroxybutyryl-CoA epimerase / enoyl-CoA isomerase: fadB_1, fadB_2.
(20) 3-Oxooctanoyl-CoA <=> Hexanoyl-CoA + Acetyl-CoA. Hexanoyl-CoA + Acetyl-CoA <=> CoA + 3-Oxooctanoyl-CoA (R04747, EC 2.3.1.16). Catalysed by acetyl-CoA acyltransferase: R50072_13950, fadA_1, fadA_2.
(21) Hexanoyl-CoA => trans-Hex-2-enoyl-CoA. Hexanoyl-CoA + FAD <=> trans-Hex-2-enoyl-CoA + FADH2 (R04751, EC 1.3.8.1, 1.3.8.8). Catalysed by butyryl-CoA dehydrogenase: R50072_26080; long-chain-acyl-CoA dehydrogenase: R50072_36120.
(22) trans-Hex-2-enoyl-CoA <=> (S)-Hydroxyhexanoyl-CoA. (S)-Hydroxyhexanoyl-CoA <=> trans-Hex-2-enoyl-CoA + H2O (R04749, EC 4.2.1.17). Catalysed by 3-hydroxyacyl-CoA dehydrogenase / enoyl-CoA hydratase / 3-hydroxybutyryl-CoA epimerase: R50072_08420; 3-hydroxyacyl-CoA dehydrogenase / enoyl-CoA hydratase / 3-hydroxybutyryl-CoA epimerase / enoyl-CoA isomerase: fadB_1, fadB_2.
(23) (S)-Hydroxyhexanoyl-CoA <=> 3-Oxohexanoyl-CoA. (S)-Hydroxyhexanoyl-CoA + NAD+ <=> 3-Oxohexanoyl-CoA + NADH + H+ (R04748, EC 1.1.1.35). Catalysed by 3-hydroxyacyl-CoA dehydrogenase / enoyl-CoA hydratase / 3-hydroxybutyryl-CoA epimerase: R50072_08420; 3-hydroxyacyl-CoA dehydrogenase / enoyl-CoA hydratase / 3-hydroxybutyryl-CoA epimerase / enoyl-CoA isomerase: fadB_1, fadB_2.
(24) 3-Oxohexanoyl-CoA <=> Butanoyl-CoA + Acetyl-CoA. Acetyl-CoA + Butanoyl-CoA <=> CoA + 3-Oxohexanoyl-CoA (R01177, EC 2.3.1.16, 2.3.1.9). Catalysed by acetyl-CoA C-acetyltransferase: R50072_03290, R50072_08430, R50072_09780, R50072_14300, R50072_14310, R50072_23330; acetyl-CoA acyltransferase: R50072_13950, fadA_1, fadA_2.
(25) Butanoyl-CoA => Crotonoyl-CoA. Butanoyl-CoA + FAD <=> FADH2 + Crotonoyl-CoA (R01175, EC 1.3.8.1). Catalysed by butyryl-CoA dehydrogenase: R50072_26080.
(26) Crotonoyl-CoA <=> (S)-3-Hydroxybutanoyl-CoA. (S)-3-Hydroxybutanoyl-CoA <=> Crotonoyl-CoA + H2O (R03026, EC 4.2.1.17). Catalysed by 3-hydroxyacyl-CoA dehydrogenase / enoyl-CoA hydratase / 3-hydroxybutyryl-CoA epimerase: R50072_08420; 3-hydroxyacyl-CoA dehydrogenase / enoyl-CoA hydratase / 3-hydroxybutyryl-CoA epimerase / enoyl-CoA isomerase: fadB_1, fadB_2.
(27) (S)-3-Hydroxybutanoyl-CoA <=> Acetoacetyl-CoA. (S)-3-Hydroxybutanoyl-CoA + NAD+ <=> Acetoacetyl-CoA + NADH + H+ (R01975, EC 1.1.1.35). Catalysed by 3-hydroxyacyl-CoA dehydrogenase / enoyl-CoA hydratase / 3-hydroxybutyryl-CoA epimerase: R50072_08420; 3-hydroxyacyl-CoA dehydrogenase / enoyl-CoA hydratase / 3-hydroxybutyryl-CoA epimerase / enoyl-CoA isomerase: fadB_1, fadB_2.
(28) Acetoacetyl-CoA <=> Acetyl-CoA. 2 Acetyl-CoA <=> CoA + Acetoacetyl-CoA (R00238, EC 2.3.1.16, 2.3.1.9). Catalysed by acetyl-CoA C-acetyltransferase: R50072_03290, R50072_08430, R50072_09780, R50072_14300, R50072_14310, R50072_23330; acetyl-CoA acyltransferase: R50072_13950, fadA_1, fadA_2.

Further reactions
- (S)-3-Hydroxybutanoyl-CoA <=> (R)-3-Hydroxybutanoyl-CoA (R03276, EC 5.1.2.3). Catalysed by 3-hydroxyacyl-CoA dehydrogenase / enoyl-CoA hydratase / 3-hydroxybutyryl-CoA epimerase: R50072_08420; 3-hydroxyacyl-CoA dehydrogenase / enoyl-CoA hydratase / 3-hydroxybutyryl-CoA epimerase / enoyl-CoA isomerase: fadB_1, fadB_2.
- Glutaryl-CoA => Crotonoyl-CoA. Glutaryl-CoA + FAD <=> FADH2 + Crotonoyl-CoA + CO2 (R02487, EC 1.3.8.6). Catalysed by glutaryl-CoA dehydrogenase: R50072_06190.
- cis,cis-3,6-Dodecadienoyl-CoA <=> trans,cis-Lauro-2,6-dienoyl-CoA (R04756, EC 5.3.3.8). Catalysed by 3-hydroxyacyl-CoA dehydrogenase / enoyl-CoA hydratase / 3-hydroxybutyryl-CoA epimerase / enoyl-CoA isomerase: fadB_1, fadB_2.
- Primary alcohol <=> Aldehyde. Primary alcohol + NAD+ <=> Aldehyde + NADH + H+ (R00623, EC 1.1.1.1). Catalysed by S-(hydroxymethyl)glutathione dehydrogenase / alcohol dehydrogenase: R50072_21210.
- Aldehyde <=> Fatty acid. Aldehyde + NAD+ + H2O <=> Fatty acid + NADH + H+ (R00631, EC 1.2.1.3). Catalysed by aldehyde dehydrogenase (NAD+): R50072_25230.

Modules complete in this genome
- beta-Oxidation (M00087)
